Organism: Spiroplasma chrysopicola DF-1. Proteins placed by automatic annotation (unreviewed entries).

Sub-pathway: 5,6,7,8-tetrahydrofolate from 7,8-dihydrofolate
Step 1 of 1: dihydrofolate reductase (EC 1.5.1.3). Genes: dfrA (SCHRY_v1c03650, R4U377)
  (6S)-5,6,7,8-tetrahydrofolate + NADP(+) = 7,8-dihydrofolate + NADPH + H(+) [RHEA:15009]

Pathway: tetrahydrofolate biosynthesis (cofactor biosynthesis) in Spiroplasma chrysopicola DF-1.
